L-leucine biosynthesis in Oceaniovalibus guishaninsula JLT2003

Class: Amino-acid biosynthesis. Proteins placed by automatic annotation (unreviewed entries).

Sub-pathway: L-leucine from 3-methyl-2-oxobutanoate
Step 1 of 4: 2-isopropylmalate synthase (EC 2.3.3.13). Genes: leuA (OCGS_1877, K2GMD6)
  3-methyl-2-oxobutanoate + acetyl-CoA + H2O = (2S)-2-isopropylmalate + CoA + H(+) [RHEA:21524]
Step 2 of 4: 3-isopropylmalate dehydratase (EC 4.2.1.33). Genes: leuD (OCGS_1390, K2HDB9), leuC (OCGS_1388, K2I6E0)
  (2R,3S)-3-isopropylmalate = (2S)-2-isopropylmalate [RHEA:32287]
Step 3 of 4: 3-isopropylmalate dehydrogenase (EC 1.1.1.85). Genes: leuB (OCGS_1392, K2HNW6)
  (2R,3S)-3-isopropylmalate + NAD(+) = 4-methyl-2-oxopentanoate + CO2 + NADH [RHEA:32271]
Step 4 of 4: branched-chain-amino-acid transaminase (EC 2.6.1.42). Genes: ilvE (OCGS_1426, K2HAQ2)
  L-isoleucine + 2-oxoglutarate = (S)-3-methyl-2-oxopentanoate + L-glutamate [RHEA:24801]
  L-valine + 2-oxoglutarate = 3-methyl-2-oxobutanoate + L-glutamate [RHEA:24813]
  L-leucine + 2-oxoglutarate = 4-methyl-2-oxopentanoate + L-glutamate [RHEA:18321]
